A KEGG organism pathway
Organism: Hirschia baltica (Prokaryotes > Bacteria > Alphaproteobacteria > Hirschia)
The steps and any description are KEGG's general ones. This genome's genes are matched to them by orthology.

[Interactions and regulation (reference wiring, genes placed by orthology)]
* Hbal_0145 [cheA]/Hbal_2171 [cheA] activates Hbal_0147 [cheY] group (Hbal_0147 [cheY], Hbal_0979 [cheY], Hbal_1091 [cheY], Hbal_1092 [cheY], Hbal_1286 [cheY], Hbal_2129 [cheY], Hbal_2172 [cheY]) and Hbal_0148 [cheB]/Hbal_2166 [cheB] by phosphorylation.
* Hbal_0148 [cheB]/Hbal_2166 [cheB] activates and inhibits Hbal_0138 [mcp] group (Hbal_0138 [mcp], Hbal_0540 [mcp], Hbal_0966 [mcp], Hbal_1409 [mcp], Hbal_2165 [mcp], Hbal_2169 [mcp], Hbal_2385 [mcp], Hbal_2408 [mcp], Hbal_2998 [mcp]) by demethylation.
* Hbal_0138 [mcp] group activates the complex of Hbal_0146 [cheW]/Hbal_2170 [cheW] + Hbal_0145 [cheA]/Hbal_2171 [cheA].
* Hbal_0147 [cheY] group acts indirectly on the complex of Hbal_2042 [fliN]/Hbal_2214 [fliN] + Hbal_0532 [fliM] + Hbal_2212 [fliG].
* The complex of Hbal_2042 [fliN]/Hbal_2214 [fliN] + Hbal_0532 [fliM] + Hbal_2212 [fliG] acts indirectly on the complex of Hbal_2935 [motA] + Hbal_1355 [motB].
* Hbal_2167 [cheD] activates Hbal_0138 [mcp] group.
* Hbal_0149 [cheR]/Hbal_2168 [cheR] activates and inhibits Hbal_0138 [mcp] group by methylation.
* Hbal_2042 [fliN]/Hbal_2214 [fliN] inhibits Hbal_0147 [cheY] group by dephosphorylation.

[Genes]
* Hbal_0138: methyl-accepting chemotaxis sensory transducer [K03406]
* Hbal_0540: methyl-accepting chemotaxis sensory transducer [K03406]
* Hbal_0966: methyl-accepting chemotaxis sensory transducer [K03406]
* Hbal_1409: methyl-accepting chemotaxis sensory transducer [K03406]
* Hbal_2165: methyl-accepting chemotaxis sensory transducer [K03406]
* Hbal_2169: methyl-accepting chemotaxis sensory transducer with Pas/Pac sensor [K03406]
* Hbal_2385: methyl-accepting chemotaxis sensory transducer [K03406]
* Hbal_2408: methyl-accepting chemotaxis sensory transducer [K03406]
* Hbal_2998: methyl-accepting chemotaxis sensory transducer with Cache sensor [K03406]
* Hbal_0145: CheA signal transduction histidine kinase [K03407; EC 2.7.13.3]
* Hbal_2171: CheA signal transduction histidine kinase [K03407; EC 2.7.13.3]
* Hbal_0146: CheW protein [K03408]
* Hbal_2170: CheW protein [K03408]
* Hbal_0147: response regulator receiver protein [K03413]
* Hbal_0979: response regulator receiver protein [K03413]
* Hbal_1091: response regulator receiver protein [K03413]
* Hbal_1092: response regulator receiver protein [K03413]
* Hbal_1286: response regulator receiver protein [K03413]
* Hbal_2129: response regulator receiver protein [K03413]
* Hbal_2172: response regulator receiver protein [K03413]
* Hbal_0148: response regulator receiver modulated CheB methylesterase [K03412; EC 3.1.1.61, 3.5.1.44]
* Hbal_2166: response regulator receiver modulated CheB methylesterase [K03412; EC 3.1.1.61, 3.5.1.44]
* Hbal_2167: CheD, stimulates methylation of MCP protein [K03411; EC 3.5.1.44]
* Hbal_0149: MCP methyltransferase, CheR-type [K00575; EC 2.1.1.80]
* Hbal_2168: MCP methyltransferase, CheR-type [K00575; EC 2.1.1.80]
* Hbal_2212: flagellar motor switch protein FliG [K02410]
* Hbal_0532: flagellar motor switch protein FliM [K02416]
* Hbal_2042: surface presentation of antigens (SPOA) protein [K02417]
* Hbal_2214: flagellar motor switch protein FliN [K02417]
* Hbal_2935: chemotaxis MotA protein [K02556]
* Hbal_1355: OmpA/MotB domain protein [K02557]

The pathway described above: Bacterial chemotaxis - Hirschia baltica
KEGG pathway hba02030
Class: Cellular Processes > Cell motility
